Pathway: Benzoate degradation - Terrisporobacter vanillatitrophus
KEGG pathway tvt00362
Organism: Terrisporobacter vanillatitrophus (Prokaryotes > Bacteria > Clostridia > Terrisporobacter)
Genes are placed on KEGG's reference pathway by orthology. The organism may not use every step.
Only part of this genome's gene assignments is listed here.
Class: Metabolism > Xenobiotics biodegradation and metabolism

Reactions
  2-Hydroxymuconate <=> gamma-Oxalocrotonate (R03966, EC 5.3.2.6). Catalysed by 4-oxalocrotonate tautomerase: pptA (TVTCOM_19990).
  Glutaconyl-1-CoA => Crotonoyl-CoA. Glutaconyl-1-CoA <=> Crotonoyl-CoA + CO2 (R03028, EC 1.3.8.6, 7.2.4.5). Catalysed by carboxybiotin decarboxylase: gcdB (TVTCOM_08160); glutaconyl-CoA/methylmalonyl-CoA decarboxylase subunit gamma: cfiA (TVTCOM_08150).
